Organism: Ananas comosus
Source: MapMan bin assignment (PLAZA 5.0)

Genes assigned to this bin (1):
- Aco022136

MapMan bin: Protein modification > glycosylation > O-linked glycosylation > serine/threonine O-linked glycosylation > O-fucosyltransferase (SPY)
Identifier: 18.1.2.2.1
Parent bin: Protein modification > glycosylation > O-linked glycosylation > serine/threonine O-linked glycosylation
